# Cell wall organisation > hemicellulose > xyloglucan > modification and degradation > xyloglucan O-acetyltransferase (AXY9)

Organism: Aquilegia oxysepala
Source: MapMan bin assignment (PLAZA 5.0)

Genes assigned to this bin (1):
- Aqoxy3G04119

Identifier: 21.2.1.2.1
Parent bin: Cell wall organisation > hemicellulose > xyloglucan > modification and degradation
